# Linoleic acid metabolism - Lagopus muta (rock ptarmigan)
KEGG pathway lmut00591
Organism: Lagopus muta (rock ptarmigan) (Eukaryotes > Animals > Birds > Galliformes)
The steps and any description are KEGG's general ones. This genome's genes are matched to them by orthology.
Class: Metabolism > Lipid metabolism

## Reactions
  Phosphatidylcholine => Linoleate. Phosphatidylcholine + H2O <=> 1-Acyl-sn-glycero-3-phosphocholine + Linoleate (R07064, EC 3.1.1.4). Catalysed by secretory phospholipase A2: PLA2G12A (125692207), PLA2G12B (125693993), 125697849, PLA2G10 (125700965), PLA2G3 (125701885), PLA2G1B (125701908), PROCA1 (125702848), 125703347, 125703348, 125703350, 125703351; phospholipase B1, membrane-associated: PLB1 (125689005); cytosolic phospholipase A2: PLA2G4A (125694020), 125694668, 125694730, 125694734, 125694788, 125695152, 125695153, 125695154, PLA2G4F (125695237), 125695540; calcium-independent phospholipase A2: PLA2G6 (125699940).
  Linoleate => 9(10)-EpOME. Linoleate + Oxygen + NADPH + H+ <=> 9(10)-EpOME + NADP+ + H2O (R07055, EC 1.14.14.1). Catalysed by cytochrome P450 family 2 subfamily C: 125694067, 125694068, 125694069, 125694070, 125694071; cytochrome P450 family 2 subfamily J: 125692983, 125693898, 125693899; cytochrome P450 family 3 subfamily A: 125700893, 125700907.
  Linoleate => 12(13)-EpOME. Linoleate + Oxygen + NADPH + H+ <=> 12(13)-EpOME + NADP+ + H2O (R07056, EC 1.14.14.1). Catalysed by cytochrome P450 family 2 subfamily C: 125694067, 125694068, 125694069, 125694070, 125694071; cytochrome P450 family 2 subfamily J: 125692983, 125693898, 125693899; cytochrome P450 family 3 subfamily A: 125700893, 125700907.
